DUMP biosynthesis in Synchytrium endobioticum

Class: Pyrimidine metabolism. Proteins placed by automatic annotation (unreviewed entries).

Sub-pathway: dUMP from dCTP (dUTP route)
Step 2 of 2: dUTP diphosphatase (EC 3.6.1.23). Genes: DUT1 (SeMB42_g02125, A0A507DGV0)
  dUTP + H2O = dUMP + diphosphate + H(+) [RHEA:10248]
